Pathway: Phenylalanine, tyrosine and tryptophan biosynthesis - Fusarium pseudograminearum
KEGG pathway fpu00400
Organism: Fusarium pseudograminearum (Eukaryotes > Fungi > Ascomycetes > Sordariomycetes)
The steps and any description are KEGG's general ones. This genome's genes are matched to them by orthology.
Class: Metabolism > Amino acid metabolism

Shikimate pathway, phosphoenolpyruvate + erythrose-4P => chorismate (module M00022, complete in this genome)
(1) Phosphoenolpyruvate + D-Erythrose 4-phosphate => 2-Dehydro-3-deoxy-D-arabino-heptonate 7-phosphate. Phosphoenolpyruvate + D-Erythrose 4-phosphate + H2O <=> 2-Dehydro-3-deoxy-D-arabino-heptonate 7-phosphate + Orthophosphate (R01826, EC 2.5.1.54). Catalysed by 3-deoxy-7-phosphoheptulonate synthase: FPSE_02005, FPSE_04991, FPSE_09468.
(2) 2-Dehydro-3-deoxy-D-arabino-heptonate 7-phosphate => 3-Dehydroquinate. 2-Dehydro-3-deoxy-D-arabino-heptonate 7-phosphate <=> 3-Dehydroquinate + Orthophosphate (R03083, EC 4.2.3.4). Catalysed by 3-dehydroquinate synthase: FPSE_08031; pentafunctional AROM polypeptide: FPSE_04808.
(3) 3-Dehydroquinate <=> 3-Dehydroshikimate. 3-Dehydroquinate <=> 3-Dehydroshikimate + H2O (R03084, EC 4.2.1.10). Catalysed by 3-dehydroquinate dehydratase I: FPSE_04540; 3-dehydroquinate dehydratase II: FPSE_06305; pentafunctional AROM polypeptide: FPSE_04808.
(4) 3-Dehydroshikimate <=> Shikimate. Shikimate + NADP+ <=> 3-Dehydroshikimate + NADPH + H+ (R02413, EC 1.1.1.25). Catalysed by pentafunctional AROM polypeptide: FPSE_04808.
(5) Shikimate => Shikimate 3-phosphate. ATP + Shikimate <=> ADP + Shikimate 3-phosphate (R02412, EC 2.7.1.71). Catalysed by pentafunctional AROM polypeptide: FPSE_04808.
(6) Shikimate 3-phosphate <=> 5-O-(1-Carboxyvinyl)-3-phosphoshikimate. Phosphoenolpyruvate + Shikimate 3-phosphate <=> Orthophosphate + 5-O-(1-Carboxyvinyl)-3-phosphoshikimate (R03460, EC 2.5.1.19). Catalysed by pentafunctional AROM polypeptide: FPSE_04808.
(7) 5-O-(1-Carboxyvinyl)-3-phosphoshikimate => Chorismate. 5-O-(1-Carboxyvinyl)-3-phosphoshikimate <=> Chorismate + Orthophosphate (R01714, EC 4.2.3.5). Catalysed by chorismate synthase: FPSE_07454.

Tryptophan biosynthesis, chorismate => tryptophan (module M00023, complete in this genome)
(1) Chorismate => Anthranilate. Chorismate + Ammonia <=> Anthranilate + Pyruvate + H2O (R00985, EC 4.1.3.27). Catalysed by anthranilate synthase component I: FPSE_01733; anthranilate synthase / indole-3-glycerol phosphate synthase / phosphoribosylanthranilate isomerase: FPSE_06132. Alternatively: Chorismate + L-Glutamine <=> Anthranilate + Pyruvate + L-Glutamate (R00986, EC 4.1.3.27). Catalysed by anthranilate synthase component I: FPSE_01733; anthranilate synthase / indole-3-glycerol phosphate synthase / phosphoribosylanthranilate isomerase: FPSE_06132.
(2) Anthranilate <=> N-(5-Phospho-D-ribosyl)anthranilate. N-(5-Phospho-D-ribosyl)anthranilate + Diphosphate <=> Anthranilate + 5-Phospho-alpha-D-ribose 1-diphosphate (R01073, EC 2.4.2.18). Catalysed by anthranilate phosphoribosyltransferase: FPSE_04605.
(3) N-(5-Phospho-D-ribosyl)anthranilate <=> 1-(2-Carboxyphenylamino)-1-deoxy-D-ribulose 5-phosphate (R03509, EC 5.3.1.24). Catalysed by anthranilate synthase / indole-3-glycerol phosphate synthase / phosphoribosylanthranilate isomerase: FPSE_06132.
(4) 1-(2-Carboxyphenylamino)-1-deoxy-D-ribulose 5-phosphate <=> Indoleglycerol phosphate. 1-(2-Carboxyphenylamino)-1-deoxy-D-ribulose 5-phosphate <=> Indoleglycerol phosphate + CO2 + H2O (R03508, EC 4.1.1.48). Catalysed by anthranilate synthase / indole-3-glycerol phosphate synthase / phosphoribosylanthranilate isomerase: FPSE_06132.
(5) Indoleglycerol phosphate <=> L-Tryptophan. L-Serine + Indoleglycerol phosphate <=> L-Tryptophan + D-Glyceraldehyde 3-phosphate + H2O (R02722, EC 4.2.1.20). Catalysed by tryptophan synthase: FPSE_01316; tryptophan synthase beta chain: FPSE_06373.

Phenylalanine biosynthesis, chorismate => phenylpyruvate => phenylalanine (module M00024, complete in this genome)
(1) Chorismate <=> Prephenate (R01715, EC 5.4.99.5). Catalysed by chorismate mutase: FPSE_05880.
(2) Prephenate => Phenylpyruvate. Prephenate <=> Phenylpyruvate + H2O + CO2 (R01373, EC 4.2.1.51). Catalysed by prephenate dehydratase: FPSE_03522.
(3) Phenylpyruvate <=> L-Phenylalanine. L-Phenylalanine + 2-Oxoglutarate <=> Phenylpyruvate + L-Glutamate (R00694, EC 2.6.1.1, 2.6.1.5, 2.6.1.57, 2.6.1.9). Catalysed by histidinol-phosphate aminotransferase: FPSE_05928; aromatic amino acid aminotransferase I / 2-aminoadipate transaminase: FPSE_11596; aspartate aminotransferase, cytoplasmic: FPSE_01045, FPSE_02889, FPSE_09331; aspartate aminotransferase, mitochondrial: FPSE_01319.

Tyrosine biosynthesis, chorismate => HPP => tyrosine (module M00025, complete in this genome)
(1) Chorismate <=> Prephenate. Reaction R01715 (FPSE_05880), as in step 1 of module M00024.
(2) Prephenate <=> 3-(4-Hydroxyphenyl)pyruvate. Prephenate + NADP+ <=> 3-(4-Hydroxyphenyl)pyruvate + CO2 + NADPH + H+ (R01730, EC 1.3.1.13). Catalysed by prephenate dehydrogenase (NADP+): FPSE_00159.
(3) 3-(4-Hydroxyphenyl)pyruvate <=> L-Tyrosine. L-Tyrosine + 2-Oxoglutarate <=> 3-(4-Hydroxyphenyl)pyruvate + L-Glutamate (R00734, EC 2.6.1.1, 2.6.1.5, 2.6.1.57, 2.6.1.9). Catalysed by histidinol-phosphate aminotransferase: FPSE_05928; aromatic amino acid aminotransferase I / 2-aminoadipate transaminase: FPSE_11596; aspartate aminotransferase, cytoplasmic: FPSE_01045, FPSE_02889, FPSE_09331; aspartate aminotransferase, mitochondrial: FPSE_01319.

Further reactions
- L-Arogenate => L-Phenylalanine. L-Arogenate <=> L-Phenylalanine + H2O + CO2 (R00691, EC 4.2.1.51). Catalysed by prephenate dehydratase: FPSE_03522.
- 3-Dehydroshikimate => 3,4-Dihydroxybenzoate. 3-Dehydroshikimate <=> 3,4-Dihydroxybenzoate + H2O (R01627, EC 4.2.1.118). Catalysed by 3-dehydroshikimate dehydratase: FPSE_06306, FPSE_06597.
- Indoleglycerol phosphate <=> Indole. Indoleglycerol phosphate <=> Indole + D-Glyceraldehyde 3-phosphate (R02340, EC 4.2.1.20). Catalysed by tryptophan synthase beta chain: FPSE_06373.
- Indole => L-Tryptophan. L-Serine + Indole <=> L-Tryptophan + H2O (R00674, EC 4.2.1.20). Catalysed by tryptophan synthase beta chain: FPSE_06373.
- L-Phenylalanine => Phenylpyruvate. L-Phenylalanine + H2O + Oxygen <=> Phenylpyruvate + Ammonia + Hydrogen peroxide (R00689, EC 1.4.3.2). Catalysed by L-amino-acid oxidase: FPSE_00676.
- L-Tyrosine => 3-(4-Hydroxyphenyl)pyruvate. L-Tyrosine + H2O + Oxygen <=> 3-(4-Hydroxyphenyl)pyruvate + Ammonia + Hydrogen peroxide (R00729, EC 1.4.3.2). Catalysed by L-amino-acid oxidase: FPSE_00676.
- Quinate <=> 3-Dehydroquinate. Quinate + NAD+ <=> 3-Dehydroquinate + NADH + H+ (R01872, EC 1.1.1.24). Catalysed by quinate dehydrogenase: FPSE_06307, FPSE_06601.

Modules complete in this genome
- Shikimate pathway, phosphoenolpyruvate + erythrose-4P => chorismate (M00022)
- Tryptophan biosynthesis, chorismate => tryptophan (M00023)
- Phenylalanine biosynthesis, chorismate => phenylpyruvate => phenylalanine (M00024)
- Tyrosine biosynthesis, chorismate => HPP => tyrosine (M00025)
